A KEGG organism pathway
Organism: Polynucleobacter ibericus (Prokaryotes > Bacteria > Betaproteobacteria > Polynucleobacter)
Genes are placed on KEGG's reference pathway by orthology. The organism may not use every step.

Reactions:
- 5-Carboxy-2-pentenoyl-CoA => (3S)-3-Hydroxyadipyl-CoA. 5-Carboxy-2-pentenoyl-CoA + H2O <=> (3S)-3-Hydroxyadipyl-CoA (R06942, EC 4.2.1.17). Catalysed by enoyl-CoA hydratase: AOC20_00835.
- (3S)-3-Hydroxyadipyl-CoA => 3-Oxoadipyl-CoA. (3S)-3-Hydroxyadipyl-CoA + NAD+ <=> 3-Oxoadipyl-CoA + NADH + H+ (R06941, EC 1.1.1.157). Catalysed by 3-hydroxybutyryl-CoA dehydrogenase: AOC20_03660, AOC20_07430, AOC20_07460.
- Phenylpyruvate <=> L-Phenylalanine. L-Phenylalanine + 2-Oxoglutarate <=> Phenylpyruvate + L-Glutamate (R00694, EC 2.6.1.57, 2.6.1.9). Catalysed by histidinol-phosphate aminotransferase: AOC20_00580, AOC20_07300; aromatic-amino-acid transaminase: AOC20_02425.
- L-Phenylalanine => 2-Phenylacetamide. L-Phenylalanine + Oxygen <=> 2-Phenylacetamide + CO2 (R00698, EC 1.11.1.21). Catalysed by catalase-peroxidase: katG (AOC20_09555).

The pathway described above: Phenylalanine metabolism - Polynucleobacter ibericus
KEGG pathway piu00360
Class: Metabolism > Amino acid metabolism
